Nucleotide interconversion in Pseudomonas fluorescens UK4
Subsystem of AGORA2 Pseudomonas fluorescens UK4, a genome-scale metabolic model of Pseudomonas fluorescens UK4, version 2.01. It holds 57 reactions and 31 genes.
Reactions are grouped by the subsystem they have in other AGORA2 strains.

- AMP + ATP ⇌ 2 ADP in the cytoplasm. Adenylate Kinase (EC 2.7.4.3), encoded by Pseudomonas_fluorescens_UK4__.RAST.CDS.4784.
- AMP + triphosphate(5-) ⇌ ADP + Diphosphate in the cytoplasm. adenylate kinase (Inorganic triphosphate) (EC 2.7.4.3), encoded by Pseudomonas_fluorescens_UK4__.RAST.CDS.4784.
- ATP → 3,5-cyclic AMP(1-) + Diphosphate in the cytoplasm. Adenylate Cyclase (EC 4.6.1.1), encoded by Pseudomonas_fluorescens_UK4__.RAST.CDS.3342 or Pseudomonas_fluorescens_UK4__.RAST.CDS.3273 or Pseudomonas_fluorescens_UK4__.RAST.CDS.3273 or Pseudomonas_fluorescens_UK4__.RAST.CDS.3342.
- ADPribose + H2O → AMP + 2 H+ + alpha-D-Ribose 5-phosphate in the cytoplasm. ADPribose Diphosphatase (EC 3.6.1.13), encoded by Pseudomonas_fluorescens_UK4__.RAST.CDS.4107.
- L-aspartate + GTP + IMP → N6-(1,2-Dicarboxyethyl)-AMP + GDP + 2 H+ + phosphate in the cytoplasm. Adenylosuccinate Synthase (EC 6.3.4.4), encoded by Pseudomonas_fluorescens_UK4__.RAST.CDS.4137.
- AMP + H2O → Adenine + alpha-D-Ribose 5-phosphate in the cytoplasm. AMP nucleosidase (EC 3.2.2.4), encoded by Pseudomonas_fluorescens_UK4__.RAST.CDS.2691.
- Adenosine + phosphate ⇌ Adenine + alpha-D-Ribose 1-phosphate in the cytoplasm. Purine-Nucleoside Phosphorylase (Adenosine) (EC 2.4.2.1), encoded by Pseudomonas_fluorescens_UK4__.RAST.CDS.3244.
- phosphate + xanthosine ⇌ alpha-D-Ribose 1-phosphate + Xanthine in the cytoplasm. Purine-Nucleoside Phosphorylase (Xanthosine) (EC 2.4.2.-, 2.4.2.1), encoded by Pseudomonas_fluorescens_UK4__.RAST.CDS.3244.
- P(1),P(4)-bis(5-adenosyl) tetraphosphate(4-) + H2O → 2 ADP + 2 H+ in the cytoplasm. Ap4A hydrolase (EC 3.6.1.41), encoded by Pseudomonas_fluorescens_UK4__.RAST.CDS.2948.
- H2O + adenosine 3,5-bismonophosphate(4-) → AMP + phosphate in the cytoplasm. 3, 5-Bisphosphate Nucleotidase (EC 3.1.3.7, 3.1.3.97), encoded by Pseudomonas_fluorescens_UK4__.RAST.CDS.3895.
- ATP + CMP ⇌ ADP + CDP in the cytoplasm. Cytidylate Kinase (CMP) (EC 2.7.4.14, 2.7.4.25), encoded by Pseudomonas_fluorescens_UK4__.RAST.CDS.5406.
- ATP + CDP ⇌ ADP + CTP in the cytoplasm. Nucleoside-Diphosphate Kinase (ATP:CDP) (EC 2.7.4.6), encoded by Pseudomonas_fluorescens_UK4__.RAST.CDS.4697.
- CTP + H2O + H+ → Ammonium + UTP in the cytoplasm. dCTP deaminase (EC 3.5.4.13), encoded by Pseudomonas_fluorescens_UK4__.RAST.CDS.4847.
- ATP + Ammonium + UTP → ADP + CTP + 2 H+ + phosphate in the cytoplasm. CTP Synthase (NH3) (EC 6.3.4.2), encoded by Pseudomonas_fluorescens_UK4__.RAST.CDS.4832.
- CTP + Reduced thioredoxin → dCTP + H2O + Oxidized thioredoxin in the cytoplasm. ribonucleoside-triphosphate reductase (CTP) (EC 1.17.4.2), encoded by Pseudomonas_fluorescens_UK4__.RAST.CDS.898.
- dCTP + H2O + H+ → dUTP + Ammonium in the cytoplasm. dCTP deaminase (EC 3.5.4.13), encoded by Pseudomonas_fluorescens_UK4__.RAST.CDS.4847.
- ATP + dUDP ⇌ ADP + dUTP in the cytoplasm. Nucleoside-Diphosphate Kinase (ATP:dUDP) (EC 2.7.4.6), encoded by Pseudomonas_fluorescens_UK4__.RAST.CDS.4697.
- ATP + dCDP ⇌ ADP + dCTP in the cytoplasm. Nucleoside-Diphosphate Kinase (ATP:dCDP) (EC 2.7.4.6), encoded by Pseudomonas_fluorescens_UK4__.RAST.CDS.4697.
- ATP + UDP ⇌ ADP + UTP in the cytoplasm. Nucleoside-Diphosphate Kinase (ATP:UDP) (EC 2.7.4.6), encoded by Pseudomonas_fluorescens_UK4__.RAST.CDS.4697.
- Reduced thioredoxin + UTP → dUTP + H2O + Oxidized thioredoxin in the cytoplasm. ribonucleoside-triphosphate reductase (UTP) (EC 1.17.4.2), encoded by Pseudomonas_fluorescens_UK4__.RAST.CDS.898.
- CDP + Reduced thioredoxin → dCDP + H2O + Oxidized thioredoxin in the cytoplasm. Ribonucleoside-Diphosphate Reductase (CDP) (EC 1.17.4.1), encoded by Pseudomonas_fluorescens_UK4__.RAST.CDS.388 or Pseudomonas_fluorescens_UK4__.RAST.CDS.1994 or Pseudomonas_fluorescens_UK4__.RAST.CDS.1870.
- ATP + dCMP ⇌ ADP + dCDP in the cytoplasm. Cytidylate Kinase (dCMP) (EC 2.7.4.13, 2.7.4.14, 2.7.4.25), encoded by Pseudomonas_fluorescens_UK4__.RAST.CDS.5406.
- ATP + dGMP ⇌ ADP + dGDP in the cytoplasm. Deoxyguanylate Kinase (dGMP:ATP) (EC 2.7.4.12, 2.7.4.13, 2.7.4.8), encoded by Pseudomonas_fluorescens_UK4__.RAST.CDS.3397 or Pseudomonas_fluorescens_UK4__.RAST.CDS.5212.
- ATP + dGDP ⇌ ADP + dGTP in the cytoplasm. Nucleoside-Diphosphate Kinase (ATP:dGDP) (EC 2.7.4.6), encoded by Pseudomonas_fluorescens_UK4__.RAST.CDS.4697.
- Deoxyuridine + phosphate ⇌ 2-Deoxy-D-ribose 1-phosphate + uracil in the cytoplasm. Deoxyuridine Phosphorylase (EC 2.4.2.1, 2.4.2.2, 2.4.2.3, 2.4.2.4), encoded by Pseudomonas_fluorescens_UK4__.RAST.CDS.3244.
- H2O + IMP + NAD+ → H+ + NADH + Xanthosine 5-phosphate in the cytoplasm. IMP Dehydrogenase (EC 1.1.1.205), encoded by Pseudomonas_fluorescens_UK4__.RAST.CDS.4714.
- ATP + L-glutamine + H2O + Xanthosine 5-phosphate → AMP + L-glutamate + GMP + 2 H+ + Diphosphate in the cytoplasm. GMP Synthase (EC 6.3.5.2), no gene assigned.
- ATP + GMP ⇌ ADP + GDP in the cytoplasm. Guanylate Kinase (GMP:ATP) (EC 2.7.4.8), encoded by Pseudomonas_fluorescens_UK4__.RAST.CDS.5212 or Pseudomonas_fluorescens_UK4__.RAST.CDS.3397.
- dATP + GMP ⇌ dADP + GDP in the cytoplasm. guanylate kinase (GMPdATP) (EC 2.7.4.8), encoded by Pseudomonas_fluorescens_UK4__.RAST.CDS.3397 or Pseudomonas_fluorescens_UK4__.RAST.CDS.5212.
- ATP + dADP ⇌ ADP + dATP in the cytoplasm. Nucleoside-Diphosphate Kinase (ATP:dADP) (EC 2.7.4.6), encoded by Pseudomonas_fluorescens_UK4__.RAST.CDS.4697.
- ATP + dAMP(2-) ⇌ ADP + dADP in the cytoplasm. ATP:AMP Phosphotransferase Ec:2.7.4.11, encoded by Pseudomonas_fluorescens_UK4__.RAST.CDS.4784.
- GMP + H2O → Guanosine + phosphate in the cytoplasm. 5-Nucleotidase (GMP) (EC 3.1.3.5), encoded by Pseudomonas_fluorescens_UK4__.RAST.CDS.5463.
- Guanosine + H2O → Guanine + D-ribose in the cytoplasm. Guanosine ribohydrolase (EC 3.2.2.1), encoded by Pseudomonas_fluorescens_UK4__.RAST.CDS.1476.
- H2O + Xanthosine 5-phosphate → phosphate + xanthosine in the cytoplasm. 5-Nucleotidase (XMP) (EC 3.1.3.5), encoded by Pseudomonas_fluorescens_UK4__.RAST.CDS.5463.
- H2O + xanthosine → D-ribose + Xanthine in the cytoplasm. Xanthosine hydrolase (EC 3.2.2.8), encoded by Pseudomonas_fluorescens_UK4__.RAST.CDS.1476.
- H2O + Inosine → Hypoxanthine + D-ribose in the cytoplasm. Inosine hydrolase (EC 3.2.2.8), encoded by Pseudomonas_fluorescens_UK4__.RAST.CDS.1476.
- H2O + Hypoxanthine + NAD+ → H+ + NADH + Xanthine in the cytoplasm. hypoxanthine dehydrogenase (EC 1.17.1.4), encoded by Pseudomonas_fluorescens_UK4__.RAST.CDS.1686 or Pseudomonas_fluorescens_UK4__.RAST.CDS.1685 or Pseudomonas_fluorescens_UK4__.RAST.CDS.1685.
- ATP + GDP ⇌ ADP + GTP in the cytoplasm. Nucleoside-Diphosphate Kinase (ATP:GDP) (EC 2.7.4.6), encoded by Pseudomonas_fluorescens_UK4__.RAST.CDS.4697.
- AMP + H2O → Adenosine + phosphate in the cytoplasm. 5-Nucleotidase (AMP) (EC 3.1.3.5), encoded by Pseudomonas_fluorescens_UK4__.RAST.CDS.5463.
- dGMP + H2O → Deoxyguanosine + phosphate in the cytoplasm. 5-Nucleotidase (dGMP) (EC 3.1.3.5, 3.1.3.89), encoded by Pseudomonas_fluorescens_UK4__.RAST.CDS.5463.
- H2O + Guanosine 3,5-bis(diphosphate) → GDP + Diphosphate in the cytoplasm. guanosine-3,5-bis(diphosphate) 3-diphosphatase (EC 3.1.7.2), encoded by Pseudomonas_fluorescens_UK4__.RAST.CDS.3399 or Pseudomonas_fluorescens_UK4__.RAST.CDS.5097.
- ADP + Reduced thioredoxin → dADP + H2O + Oxidized thioredoxin in the cytoplasm. Ribonucleoside-Diphosphate Reductase (ADP) (EC 1.17.4.1), encoded by Pseudomonas_fluorescens_UK4__.RAST.CDS.1994 or Pseudomonas_fluorescens_UK4__.RAST.CDS.388 or Pseudomonas_fluorescens_UK4__.RAST.CDS.1870.
- GDP + Reduced thioredoxin → dGDP + H2O + Oxidized thioredoxin in the cytoplasm. Ribonucleoside-Diphosphate Reductase (GDP) (EC 1.17.4.1), encoded by Pseudomonas_fluorescens_UK4__.RAST.CDS.1994 or Pseudomonas_fluorescens_UK4__.RAST.CDS.388 or Pseudomonas_fluorescens_UK4__.RAST.CDS.1870.
- Reduced thioredoxin + UDP → dUDP + H2O + Oxidized thioredoxin in the cytoplasm. Ribonucleoside-Diphosphate Reductase (UDP) (EC 1.17.4.1), encoded by Pseudomonas_fluorescens_UK4__.RAST.CDS.1994 or Pseudomonas_fluorescens_UK4__.RAST.CDS.388 or Pseudomonas_fluorescens_UK4__.RAST.CDS.1870.
- ATP + Reduced thioredoxin → dATP + H2O + Oxidized thioredoxin in the cytoplasm. ribonucleoside-triphosphate reductase (ATP) (EC 1.17.4.2), encoded by Pseudomonas_fluorescens_UK4__.RAST.CDS.898.
- GTP + Reduced thioredoxin → dGTP + H2O + Oxidized thioredoxin in the cytoplasm. ribonucleoside-triphosphate reductase (GTP) (EC 1.17.4.2), encoded by Pseudomonas_fluorescens_UK4__.RAST.CDS.898.
- ATP + H+ + sulfate → 5-adenylyl sulfate(2-) + Diphosphate in the cytoplasm. Sulfate Adenylyltransferase (EC 2.7.7.4), encoded by Pseudomonas_fluorescens_UK4__.RAST.CDS.4571 or Pseudomonas_fluorescens_UK4__.RAST.CDS.4572.
- 5-adenylyl sulfate(2-) + ATP → ADP + H+ + Phosphoadenosine phosphosulfate in the cytoplasm. Adenylyl-Sulfate Kinase (EC 2.7.1.25), encoded by Pseudomonas_fluorescens_UK4__.RAST.CDS.4572.
- dUMP + 5,10-Methylenetetrahydrofolate → 7,8-Dihydrofolate + dTMP in the cytoplasm. Thymidylate Synthase (EC 2.1.1.45), encoded by Pseudomonas_fluorescens_UK4__.RAST.CDS.3227.
- ATP + dTMP → ADP + dTDP in the cytoplasm. DTMP Kinase (EC 2.7.4.12, 2.7.4.13, 2.7.4.9), encoded by Pseudomonas_fluorescens_UK4__.RAST.CDS.1820.
- ATP + dTDP ⇌ ADP + dTTP in the cytoplasm. Nucleoside-Diphosphate Kinase (ATP:dTDP) (EC 2.7.4.6), encoded by Pseudomonas_fluorescens_UK4__.RAST.CDS.4697.
- ATP + UMP ⇌ ADP + UDP in the cytoplasm. UMP Kinase (EC 2.7.4.14, 2.7.4.22, 2.7.4.4), no gene assigned.
- Cytidine + ITP(3-) → CMP + H+ + IDP(3-) in the cytoplasm. ITPcytidine 5-phosphotransferase (EC 2.7.4.14), encoded by Pseudomonas_fluorescens_UK4__.RAST.CDS.5406.
- ATP + IDP(3-) ⇌ ADP + ITP(3-) in the cytoplasm. Nucleoside-Diphosphate Kinase (ATP:IDP) (EC 2.7.4.6), encoded by Pseudomonas_fluorescens_UK4__.RAST.CDS.4697.
- 2-deoxyadenosine + H2O + H+ → Deoxyinosine + Ammonium in the cytoplasm. Deoxyadenosine Deaminase (EC 3.5.4.4), encoded by Pseudomonas_fluorescens_UK4__.RAST.CDS.4270.
- ATP + 2-deoxyadenosine → ADP + dAMP(2-) + H+ in the cytoplasm. Deoxyadenosine Kinase (EC 2.7.1.145, 2.7.1.74, 2.7.1.76), no gene assigned.
- dAMP(2-) + H2O → 2-deoxyadenosine + phosphate in the cytoplasm. 5-Nucleotidase (dAMP) (EC 3.1.3.5, 3.1.3.89), encoded by Pseudomonas_fluorescens_UK4__.RAST.CDS.5463.